Organism: Nocardia colli. Proteins placed by automatic annotation (unreviewed entries).

Sub-pathway: protein N(6)-(lipoyl)lysine from octanoyl-[acyl-carrier-protein]
Step 1 of 2: lipoyl(octanoyl) transferase (EC 2.3.1.181). Genes: lipB (F3087_35400, A0A5N0E6B1)
  octanoyl-[ACP] + L-lysyl-[protein] = N(6)-octanoyl-L-lysyl-[protein] + holo-[ACP] + H(+) [RHEA:17665]
Step 2 of 2: lipoyl synthase (EC 2.8.1.8). Genes: lipA (F3087_35395, A0A5N0E3G3)
  [[Fe-S] cluster scaffold protein carrying a second [4Fe-4S](2+) cluster] + N(6)-octanoyl-L-lysyl-[protein] + 2 oxidized [2Fe-2S]-[ferredoxin] + 2 S-adenosyl-L-methionine + 4 H(+) = [[Fe-S] cluster scaffold protein] + N(6)-[(R)-dihydrolipoyl]-L-lysyl-[protein] + 4 Fe(3+) + 2 hydrogen sulfide + 2 5'-deoxyadenosine + 2 L-methionine + 2 reduced [2Fe-2S]-[ferredoxin] [RHEA:16585]

Pathway: protein lipoylation via endogenous pathway (protein modification) in Nocardia colli.
